Organism: Adhaeribacter rhizoryzae. Proteins placed by automatic annotation (unreviewed entries).

Sub-pathway: lipid IV(A) from (3R)-3-hydroxytetradecanoyl-[acyl-carrier-protein] and UDP-N-acetyl-alpha-D-glucosamine
Step 2 of 6: UDP-3-O-acyl-N-acetylglucosamine deacetylase (EC 3.5.1.108); 3-hydroxyacyl-[acyl-carrier-protein] dehydratase (EC 4.2.1.59). Genes: fabZ (F0145_05560, A0A5M6DP40)
  a UDP-3-O-[(3R)-3-hydroxyacyl]-N-acetyl-alpha-D-glucosamine + H2O = a UDP-3-O-[(3R)-3-hydroxyacyl]-alpha-D-glucosamine + acetate [RHEA:67816]
  a (3R)-hydroxyacyl-[ACP] = a (2E)-enoyl-[ACP] + H2O [RHEA:13097]
Step 6 of 6: tetraacyldisaccharide 4'-kinase (EC 2.7.1.130). Genes: lpxK (F0145_08325, A0A5M6DNW0)
  a lipid A disaccharide + ATP = a lipid IVA + ADP + H(+) [RHEA:67840]

Pathway: lipid IV(A) biosynthesis (glycolipid biosynthesis) in Adhaeribacter rhizoryzae.
